Pathway: Integrated stress response (ISR) signaling pathway - Comamonas squillarum
KEGG pathway csqu04156
Organism: Comamonas squillarum (Prokaryotes > Bacteria > Betaproteobacteria > Comamonas)
Genes are placed on KEGG's reference pathway by orthology. The organism may not use every step.
Only part of this genome's gene assignments is listed here.
Class: Cellular Processes > Cell growth and death

[Genes]
  dnaK (N4T19_21835): molecular chaperone DnaK [K04043]
  groL (N4T19_20680): chaperonin GroEL [K04077; EC 5.6.1.7]
  htpG (N4T19_18835): molecular chaperone HtpG [K04079]
